Organism: Gulosibacter macacae. Proteins placed by automatic annotation (unreviewed entries).

Sub-pathway: succinyl-CoA from 2-oxoglutarate (dehydrogenase route)
Step 1 of 1: dihydrolipoyllysine-residue succinyltransferase (EC 2.3.1.61); oxoglutarate dehydrogenase (succinyl-transferring) (EC 1.2.4.2). Genes: EG850_00540 (A0A3P3W127)
  N(6)-[(R)-dihydrolipoyl]-L-lysyl-[protein] + succinyl-CoA = N(6)-[(R)-S(8)-succinyldihydrolipoyl]-L-lysyl-[protein] + CoA [RHEA:15213]
  N(6)-[(R)-lipoyl]-L-lysyl-[protein] + 2-oxoglutarate + H(+) = N(6)-[(R)-S(8)-succinyldihydrolipoyl]-L-lysyl-[protein] + CO2 [RHEA:12188]

Sub-pathway: succinate from succinyl-CoA (ligase route)
Step 1 of 1: succinate--CoA ligase (ADP-forming) (EC 6.2.1.5); succinate--CoA ligase (GDP-forming) (EC 6.2.1.4). Genes: sucC (EG850_04400, A0A3P3VZ79), sucD (EG850_04395, A0A3P3W0Y6)
  succinate + ATP + CoA = succinyl-CoA + ADP + phosphate [RHEA:17661]
  GTP + succinate + CoA = succinyl-CoA + GDP + phosphate [RHEA:22120]

Sub-pathway: fumarate from succinate (eukaryal route)
Step 1 of 1: succinate dehydrogenase (EC 1.3.5.1). Genes: EG850_07370 (A0A3P3VVK2)
  a quinone + succinate = fumarate + a quinol [RHEA:40523]

Sub-pathway: (S)-malate from fumarate
Step 1 of 1: fumarate hydratase (EC 4.2.1.2). Genes: fumC (EG850_08745, A0A3P3W0L2)
  (S)-malate = fumarate + H2O [RHEA:12460]

Sub-pathway: oxaloacetate from (S)-malate (quinone route)
Step 1 of 1: malate dehydrogenase (quinone) (EC 1.1.5.4). Genes: mqo (EG850_11955, A0A3P3VWC1)
  (S)-malate + a quinone = a quinol + oxaloacetate [RHEA:46012]

Sub-pathway: isocitrate from oxaloacetate
Step 1 of 2: citrate synthase (unknown stereospecificity) (EC 2.3.3.16); citrate (Si)-synthase (EC 2.3.3.1). Genes: EG850_10375 (A0A3P3VUW3), EG850_00040 (A0A3P3W4J9)
  oxaloacetate + acetyl-CoA + H2O = citrate + CoA + H(+) [RHEA:16845]
Step 2 of 2: aconitate hydratase (EC 4.2.1.3). Genes: acnA (EG850_01475, A0A3P3W239)
  citrate = D-threo-isocitrate [RHEA:10336]

Pathway: tricarboxylic acid cycle (carbohydrate metabolism) in Gulosibacter macacae.
